Methylglyoxal degradation in Thielaviopsis punctulata

Class: Secondary metabolite metabolism. Proteins placed by automatic annotation (unreviewed entries).

Sub-pathway: (R)-lactate from methylglyoxal
Step 2 of 2: hydroxyacylglutathione hydrolase (EC 3.1.2.6). Genes: TD95_002633 (A0A0F4Z821)
  an S-(2-hydroxyacyl)glutathione + H2O = a 2-hydroxy carboxylate + glutathione + H(+) [RHEA:21864]
